adenosine deoxyribonucleotides de novo biosynthesis II in Ectocarpus crouaniorum
Subsystem of 16bestgem Ectocarpus crouaniorum 2c MALE, a genome-scale metabolic model of Ectocarpus crouaniorum. It holds 3 reactions and 23 genes.

- ADP + a reduced thioredoxin → dADP + an oxidized thioredoxin + H2O in the cytosol. ADP reductase, encoded by (E_crouaniorum_2c_M_contig45_13034_1) or (E_crouaniorum_2c_M_contig36_10939_1) or (E_crouaniorum_2c_M_contig7_16492_1 and E_crouaniorum_2c_M_contig18_4427_1 and E_crouaniorum_2c_M_contig19_4574_1 and E_crouaniorum_2c_M_contig5_13888_1) or (E_crouaniorum_2c_M_contig30_9403_1 and E_crouaniorum_2c_M_contig18_4468_1) or (E_crouaniorum_2c_M_contig10_1326_1) or (E_crouaniorum_2c_M_contig19_4574_1 and E_crouaniorum_2c_M_contig5_13888_1) or (E_crouaniorum_2c_M_contig30_9403_1) or (E_crouaniorum_2c_M_contig7_16492_1) or (E_crouaniorum_2c_M_contig19_4574_1) or (E_crouaniorum_2c_M_contig5_13888_1) or (E_crouaniorum_2c_M_contig27_8080_1) or (E_crouaniorum_2c_M_contig18_4427_1) or (E_crouaniorum_2c_M_contig18_4468_1).
- ATP + dADP → ADP + dATP in the cytosol. nucleoside diphosphate kinase, encoded by (E_crouaniorum_2c_M_contig35_10720_1) or (E_crouaniorum_2c_M_contig7_16492_1) or (E_crouaniorum_2c_M_contig4_11695_1) or (E_crouaniorum_2c_M_contig5_14161_1) or (E_crouaniorum_2c_M_contig5_13888_1) or (E_crouaniorum_2c_M_contig19_4574_1) or (E_crouaniorum_2c_M_contig6_15695_1) or (E_crouaniorum_2c_M_contig37_11190_1) or (E_crouaniorum_2c_M_contig14_2618_1) or (E_crouaniorum_2c_M_contig17_3924_1) or (E_crouaniorum_2c_M_contig34_10251_1) or (E_crouaniorum_2c_M_contig5_14237_1) or (E_crouaniorum_2c_M_contig37_11115_1) or (E_crouaniorum_2c_M_contig27_8061_1) or (E_crouaniorum_2c_M_contig18_4427_1) or (E_crouaniorum_2c_M_contig14_2618_1 and E_crouaniorum_2c_M_contig34_10251_1) or (E_crouaniorum_2c_M_contig7_16492_1 and E_crouaniorum_2c_M_contig18_4427_1 and E_crouaniorum_2c_M_contig19_4574_1 and E_crouaniorum_2c_M_contig5_13888_1) or (E_crouaniorum_2c_M_contig9_17497_1) or (E_crouaniorum_2c_M_contig14_2962_1) or (E_crouaniorum_2c_M_contig37_11190_1 and E_crouaniorum_2c_M_contig5_14161_1) or (E_crouaniorum_2c_M_contig19_4574_1 and E_crouaniorum_2c_M_contig5_13888_1).
- ADP + a reduced NrdH glutaredoxin-like protein → dADP + an oxidized NrdH glutaredoxin-like protein + H2O in the cytosol. RXN0-747, encoded by (E_crouaniorum_2c_M_contig45_13034_1) or (E_crouaniorum_2c_M_contig19_4574_1 and E_crouaniorum_2c_M_contig5_13888_1) or (E_crouaniorum_2c_M_contig7_16492_1) or (E_crouaniorum_2c_M_contig30_9403_1).

Genes: E_crouaniorum_2c_M_contig45_13034_1, E_crouaniorum_2c_M_contig36_10939_1, E_crouaniorum_2c_M_contig7_16492_1, E_crouaniorum_2c_M_contig18_4427_1, E_crouaniorum_2c_M_contig19_4574_1, E_crouaniorum_2c_M_contig5_13888_1, E_crouaniorum_2c_M_contig30_9403_1, E_crouaniorum_2c_M_contig18_4468_1, E_crouaniorum_2c_M_contig10_1326_1, E_crouaniorum_2c_M_contig27_8080_1, E_crouaniorum_2c_M_contig35_10720_1, E_crouaniorum_2c_M_contig4_11695_1, E_crouaniorum_2c_M_contig5_14161_1, E_crouaniorum_2c_M_contig6_15695_1, E_crouaniorum_2c_M_contig37_11190_1, E_crouaniorum_2c_M_contig14_2618_1, E_crouaniorum_2c_M_contig17_3924_1, E_crouaniorum_2c_M_contig34_10251_1, E_crouaniorum_2c_M_contig5_14237_1, E_crouaniorum_2c_M_contig37_11115_1, E_crouaniorum_2c_M_contig27_8061_1, E_crouaniorum_2c_M_contig9_17497_1, E_crouaniorum_2c_M_contig14_2962_1